One subsystem of EMBL GEMs Sphingobium herbicidovorans MH, a genome-scale metabolic model of Sphingobium herbicidovorans MH: 3 reactions and 6 genes.
The model file names no subsystems; reactions are grouped by the subsystem or pathway that their identifiers have in BiGG, VMH, KEGG or MetaCyc, so a group may be only a fragment of its pathway.

reaction | equation | compartment | EC | gene rule | PMID
Glutamine synthetase | ATP + L-Glutamate + Ammonium -> ADP + L-Glutamine + H+ + Phosphate | cytosol | 6.3.1.2 | WP_037466685.1 | -
Glutamate synthase (NADPH) | 2-Oxoglutarate + L-Glutamine + H+ + NADPH -> 2 L-Glutamate + NADP+ | cytosol | 1.4.1.13 | (WP_037463938.1 and WP_037463941.1) or (WP_037465298.1 and WP_037465301.1) | -
Glutamate dehydrogenase  NAD | L-Glutamate + H2O + NAD+ -> 2-Oxoglutarate + H+ + NADH + Ammonium | cytosol | 1.4.1.4 | WP_037465045.1 | -

Subsystem: Glutamate metabolism